# Protein translocation > nucleus > nucleocytoplasmic transport > nuclear pore complex (NPC) > inner ring > scaffold nucleoporin (NUP205)

Organism: Asparagus officinalis
Source: MapMan bin assignment (PLAZA 5.0)

Genes assigned to this bin (1):
- evm.TU.AsparagusV1_01.2461.V1.1

Identifier: 23.5.1.1.2.1
Parent bin: Protein translocation > nucleus > nucleocytoplasmic transport > nuclear pore complex (NPC) > inner ring
